Sulfate assimilation in Leucopsar rothschildi

Class: Sulfur metabolism. Proteins placed by automatic annotation (unreviewed entries).

Other members. Genes: Papss1 (LEUROT_R10768, A0A7K8DQD6), Papss2 (LEUROT_R13078, A0A7K8EQF7)
